MapMan bin: Lipid metabolism > fatty acid biosynthesis > fatty acid desaturation
Species: Carica papaya
Database: MapMan bin assignment (PLAZA 5.0)
Identifier: 5.1.7
Parent bin: Lipid metabolism > fatty acid biosynthesis
Child terms with annotated genes: Lipid metabolism > fatty acid biosynthesis > fatty acid desaturation > electron supply (8); Lipid metabolism > fatty acid biosynthesis > fatty acid desaturation > delta-9 stearoyl-ACP desaturase (2); Lipid metabolism > fatty acid biosynthesis > fatty acid desaturation > delta-12/delta-15 fatty acid desaturase (FAD2/3/6-8) (5); Lipid metabolism > fatty acid biosynthesis > fatty acid desaturation > trans-delta-3-hexadecenoic acid phosphatidylglycerol desaturase (FAD4) (1); Lipid metabolism > fatty acid biosynthesis > fatty acid desaturation > delta-7/delta-9 fatty acid desaturase (FAD5/ADS) (1)

Lipid metabolism > fatty acid biosynthesis > fatty acid desaturation > electron supply (8):
- Cpa.g.sc3.129
- Cpa.g.sc21.117
- Cpa.g.sc1345.1
- Cpa.g.c35137
- Cpa.g.sc494.4
- Cpa.g.sc1.152
- Cpa.g.sc73.10
- Cpa.g.sc8.154

Lipid metabolism > fatty acid biosynthesis > fatty acid desaturation > delta-9 stearoyl-ACP desaturase (2):
Cpa.g.sc49.67, Cpa.g.sc9.373

Lipid metabolism > fatty acid biosynthesis > fatty acid desaturation > delta-12/delta-15 fatty acid desaturase (FAD2/3/6-8) (5):
Cpa.g.sc112.3 Cpa.g.sc46.146 Cpa.g.sc11.119 Cpa.g.sc85.70 Cpa.g.sc152.69

Lipid metabolism > fatty acid biosynthesis > fatty acid desaturation > trans-delta-3-hexadecenoic acid phosphatidylglycerol desaturase (FAD4) (1):
Cpa.g.sc97.27

Lipid metabolism > fatty acid biosynthesis > fatty acid desaturation > delta-7/delta-9 fatty acid desaturase (FAD5/ADS) (1):
Cpa.g.sc10.266
